Target: A6JHP2
Organism: Rattus norvegicus (translated from human by orthology)
Evidence: text mining, prediction, high-throughput screens or automatic expansion of pathway diagrams; not curated as such by hand
Identifier: A6JHP2

Text-mined or predicted regulation:
1. Prkdc acts on A6JHP2 [NetworKIN; PMID 17570479]
2. Pou4f3 (POU domain, class 4, transcription factor 3) induces transcription of A6JHP2 [ExTRI, GEREDB; PMID 7852360, 8713067]
3. Pou4f2 (POU domain, class 4, transcription factor 2) induces transcription of A6JHP2 [ExTRI; PMID 7852360]
4. Transcription factors without a cited paper, each regulates transcription of A6JHP2: Egr1, Fos, Hnf4a, Tfap2c [PAZAR, DoRothEA confidence D]